Pathway: Bacterial secretion system - Aeromonas jandaei
KEGG pathway ajd03070
Organism: Aeromonas jandaei (Prokaryotes > Bacteria > other Gammaproteobacteria > Aeromonas)
Genes are placed on KEGG's reference pathway by orthology. The organism may not use every step.
Only part of this genome's gene assignments is listed here.
Class: Environmental Information Processing > Membrane transport

## Genes
  exeC (I6H43_04335): GspC family type II secretion system variant ExeC [K02452]
  exeD (I6H43_04340): GspD family T2SS secretin variant ExeD [K02453]
  gspE (I6H43_04345): type II secretion system ATPase GspE [K02454; EC 7.4.2.8]
  exeF (I6H43_04350): GspF family T2SS innner membrane protein variant ExeF [K02455]
  exeG (I6H43_04355): GspG family T2SS major pseudopilin variant ExeG [K02456]
  exeH (I6H43_04360): GspH family T2SS minor pseudopilin variant ExeH [K02457]
  exeI (I6H43_04365): GspI family T2SS minor pseudopilin variant ExeI [K02458]
  gspJ (I6H43_04370): type II secretion system minor pseudopilin GspJ [K02459]
  exeK (I6H43_04375): GspK family T2SS minor pseudopilin variant ExeK [K02460]
  exeL (I6H43_04380): GspL family type II secretion system protein ExeL [K02461]
  exeM (I6H43_04385): GspM family type II secretion system protein ExeM [K02462]
  secA (I6H43_12750): preprotein translocase subunit SecA [K03070; EC 7.4.2.8]
  secB (I6H43_11595): protein-export chaperone SecB [K03071]
  secD (I6H43_02770): protein translocase subunit SecD [K03072]
  secD (I6H43_19470): protein translocase subunit SecD [K03072]
  secE (I6H43_09315): preprotein translocase subunit SecE [K03073]
  secF (I6H43_02775): protein translocase subunit SecF [K03074]
  secF (I6H43_19475): protein translocase subunit SecF [K03074]
  secG (I6H43_05885): preprotein translocase subunit SecG [K03075]
  secY (I6H43_11765): preprotein translocase subunit SecY [K03076]
  ffh (I6H43_07635): signal recognition particle protein [K03106; EC 3.6.5.4]
  ftsY (I6H43_08790): signal recognition particle-docking protein FtsY [K03110]
  tatA (I6H43_08880): twin-arginine translocase TatA\/TatE family subunit [K03116]
  tatA (I6H43_10430): Sec-independent protein translocase subunit TatA [K03116]
  tatB (I6H43_10425): Sec-independent protein translocase subunit TatB [K03117]
  tatC (I6H43_10420): twin-arginine translocase subunit TatC [K03118]
  yajC (I6H43_19465): preprotein translocase subunit YajC [K03210]
  yidC (I6H43_10645): membrane protein insertase YidC [K03217]
  sctC (I6H43_17350): type III secretion system outer membrane ring subunit SctC [K03219]
  sctF (I6H43_17365): type III secretion system needle filament subunit SctF [K03221]
  sctJ (I6H43_17385): type III secretion inner membrane ring lipoprotein SctJ [K03222]
  I6H43_17395: HrpE\/YscL family type III secretion apparatus protein [K03223]
  ascN (I6H43_17255): SctN family type III secretion system ATPase AscN [K03224; EC 7.4.2.8]
  I6H43_17240: YscQ\/HrcQ family type III secretion apparatus protein [K03225]
  ascR (I6H43_17235): SctR family type III secretion system export apparatus subunit AscR [K03226]
  ascS (I6H43_17230): SctS family type III secretion system export apparatus subunit AscS [K03227]
  sctT (I6H43_17225): type III secretion system export apparatus subunit SctT [K03228]
  ascU (I6H43_17220): SctU family type III secretion system export apparatus subunit AscU [K03229]
  ascV (I6H43_17285): SctV family type III secretion system export apparatus subunit AscV [K03230]
  I6H43_17250: YscO family type III secretion system apparatus protein [K04056]
  I6H43_17245: type III secretion system needle length determinant [K04057]
  sctW (I6H43_17260): type III secretion system gatekeeper subunit SctW [K04058]
  ascX (I6H43_17275): type III secretion system protein AscX [K04059]
  tssM (I6H43_01705): type VI secretion system membrane subunit TssM [K11891]
  I6H43_01730: DotU family type IV\/VI secretion system protein [K11892]
  hcp1 (I6H43_01785): type VI secretion system effector Hcp1 [K11903]
  hcp1 (I6H43_15435): type VI secretion system effector Hcp1 [K11903]
  hcp1 (I6H43_19165): type VI secretion system effector Hcp1 [K11903]
  I6H43_01690: type VI secretion system tip protein VgrG [K11904]
  I6H43_15440: type VI secretion system tip protein VgrG [K11904]
  I6H43_19175: type VI secretion system tip protein VgrG [K11904]
  tssJ (I6H43_01740): type VI secretion system lipoprotein TssJ [K11906]
  tssH (I6H43_01725): type VI secretion system ATPase TssH [K11907]
  I6H43_06960: TolC family protein [K12340]
  tolC (I6H43_13495): outer membrane channel protein TolC [K12340]
